AGORA2 Prevotella denticola CRIS 18C A: Citric acid cycle
Organism: Prevotella denticola CRIS 18C A
16 reactions and 18 genes.
Reactions are grouped by the subsystem they have in other AGORA2 strains.

- Citrate <-> cis-Aconitate + H2O in the cytoplasm. aconitase (half-reaction A, Citrate hydro-lyase) (EC 4.2.1.3), no gene assigned.
- cis-Aconitate + H2O <-> Isocitrate in the cytoplasm. aconitase (half-reaction B, Isocitrate hydro-lyase) (EC 4.2.1.3), no gene assigned.
- Isocitrate + NADP+ <-> 2-Oxoglutarate + CO2 + NADPH in the cytoplasm. isocitrate dehydrogenase (NADP) (EC 1.1.1.42), no gene assigned.
- CO2 + Reduced ferredoxin + Succinyl-CoA <-> 2-Oxoglutarate + CoA + Oxidized ferredoxin + H+ in the cytoplasm. 2-oxoglutarate synthase (rev) (EC 1.2.7.3), encoded by 944557.3.1923_15.peg or 944557.3.1924_14.peg or 944557.3.2739_16.peg or 944557.3.2740_14.peg or 944557.3.2741_15.peg or 944557.3.2742_17.peg.
- FADH2 + Ubiquinone-8 <-> FAD + Ubiquinol-8 in the cytoplasm. succinate dehyrdogenase (EC 1.3.99.1), encoded by HMPREF9303_RS09330 and HMPREF9303_RS09335.
- Fumarate + Menaquinol 8 -> Menaquinone 8 + Succinate in the cytoplasm. fumarate reductase (EC 1.3.99.1), encoded by 944557.3.1981_25_32.peg or 944557.3.1982_22.peg or 944557.3.1983_23.peg.
- Menaquinone 8 + Succinate -> Fumarate + Menaquinol 8 in the cytoplasm. succinate dehydrogenase (irreversible) (menaquinone8), encoded by 944557.3.1981_25_32.peg.
- 2-Demethylmenaquinol 8 + Fumarate -> 2-Demethylmenaquinone 8 + Succinate in the cytoplasm. fumarate reductase (EC 1.3.99.1), encoded by 944557.3.1981_25_32.peg or 944557.3.1982_22.peg or 944557.3.1983_23.peg.
- FAD + Succinate <-> FADH2 + Fumarate in the cytoplasm. succinate dehydrogenase (EC 1.3.5.2), no gene assigned.
- Fumarate + Ubiquinol-8 -> Ubiquinone-8 + Succinate in the cytoplasm. fumarate reductase (EC 1.3.99.1), no gene assigned.
- Ubiquinone-8 + Succinate -> Fumarate + Ubiquinol-8 in the cytoplasm. succinate dehydrogenase (irreversible) (EC 1.3.5.2), encoded by 944557.3.1981_25_32.peg.
- Fumarate + H2O <-> L-malate in the cytoplasm. Fumarase (EC 4.2.1.2), encoded by 944557.3.1784_35.peg.
- L-malate + NAD+ <-> H+ + NADH + Oxaloacetate in the cytoplasm. Malate Dehydrogenase (EC 1.1.1.299, 1.1.1.37), encoded by 944557.3.391_38.peg.
- ITP(3-) + Oxaloacetate -> CO2 + IDP(3-) + Phosphoenolpyruvate in the cytoplasm. ITP oxaloacetate carboxy lyase adding ITP phosphoenolpyruvate forming, irreversible, encoded by WP_004352096.1 or HMPREF9303_RS02485.
- ATP + Oxaloacetate -> ADP + CO2 + Phosphoenolpyruvate in the cytoplasm. phosphoenolpyruvate carboxykinase (EC 4.1.1.49), encoded by 944557.3.1854_20.peg.
- ATP + CoA + Succinate <-> ADP + phosphate + Succinyl-CoA in the cytoplasm. succinyl-CoA synthetase (ADP-forming) (EC 6.2.1.5), encoded by 944557.3.779_20.peg or 944557.3.780_21.peg.

Genes: 944557.3.1981_25_32.peg, 944557.3.1982_22.peg, 944557.3.1983_23.peg, 944557.3.1784_35.peg, 944557.3.391_38.peg, WP_004352096.1, HMPREF9303_RS02485, 944557.3.1923_15.peg, 944557.3.1924_14.peg, 944557.3.2739_16.peg, 944557.3.2740_14.peg, 944557.3.2741_15.peg, 944557.3.2742_17.peg, 944557.3.1854_20.peg, HMPREF9303_RS09330, HMPREF9303_RS09335, 944557.3.779_20.peg, 944557.3.780_21.peg